Organism: Thelazia callipaeda. Proteins placed by automatic annotation (unreviewed entries).

Sub-pathway: sn-glycerol 3-phosphate from glycerol
Step 1 of 1: glycerol kinase (EC 2.7.1.30). Genes: TCLT_LOCUS6428 (A0A158RC50)
  glycerol + ATP = sn-glycerol 3-phosphate + ADP + H(+) [RHEA:21644]

Pathway: glycerol degradation via glycerol kinase pathway (polyol metabolism) in Thelazia callipaeda.
